EMBL GEMs Kordiimonas gwangyangensis DSM 19435 JCM 12864: Lysine metabolism
Organism: Kordiimonas gwangyangensis DSM 19435 JCM 12864
16 reactions and 10 genes.
The model file names no subsystems; reactions are grouped by the subsystem or pathway that their identifiers have in BiGG, VMH, KEGG or MetaCyc, so a group may be only a fragment of its pathway.

- L-Lysine + O2 -> CO2 + H+ + H2O + 5-Aminopentanamide in the cytosol. Lysine oxygenase (EC 1.13.12.2), no gene assigned.
- H2O + 5-Aminopentanamide -> 5-Aminopentanoate + Ammonia in the cytosol. APENTAMAH (EC 3.5.1.30), encoded by WP_020398427.1.
- 2-Oxoglutarate + 5-Aminopentanoate <-> L-Glutamate + 5-Oxopentanoate in the cytosol. 5-aminopentanoate:2-oxoglutarate aminotransferase (EC 2.6.1.48), encoded by WP_020400240.1.
- L-Glutamate + 2 Oxoadipate <-> 2-Oxoglutarate + L 2 Aminoadipate in the cytosol. 2 aminoadipate transaminase (EC 2.6.1.39), no gene assigned.
- H2O + NAD+ + 5-Oxopentanoate -> 2 H+ + NADH + Glutarate in the cytosol. Glutarate-semialdehyde:NAD+ oxidoreductase (EC 1.2.1.20), encoded by WP_020400445.1 or WP_020401069.1.
- ATP + CoA + Glutarate -> ADP + Phosphate + Glutaryl-CoA in the cytosol. Glutaryl-CoA synthetase (EC 6.2.1.6), encoded by WP_020401362.1.
- FAD + H+ + Glutaryl-CoA -> Crotonoyl-CoA + CO2 + FADH2 in the cytosol. Glutaryl-CoA dehydrogenase (citosol) (EC 1.3.99.7), encoded by WP_020400916.1.
- L-Lysine <-> D-Lysine in the cytosol. Lysine racemase (EC 5.1.1.9), no gene assigned.
- Pyruvate + D-Lysine <-> D-Alanine + 6-Amino-2-oxohexanoate in the cytosol. D Lysinepyruvate aminotransferase, no gene assigned.
- 6-Amino-2-oxohexanoate <-> H2O + Delta1-Piperideine-2-carboxylate in the cytosol. PPD2CSPp spontaneous cyclization reaction, no gene assigned.
- H+ + NADPH + Delta1-Piperideine-2-carboxylate -> NADP+ + L-Pipecolate in the cytosol. L PipecolateNADP 2 oxidoreductase (EC 1.5.1.21), no gene assigned.
- O2 + L-Pipecolate -> H+ + Hydrogen peroxide + 2,3,4,5-Tetrahydropyridine-2-carboxylate in the cytosol. L Pipecolateoxygen 1 6 oxidoreductase (EC 1.5.3.7), encoded by WP_020400170.1.
- H+ + H2O + 2,3,4,5-Tetrahydropyridine-2-carboxylate <-> L 2 Aminoadipate 6 semialdehyde in the cytosol. AAPSAS (EC 1.2.1.31, 1.4.1.18), no gene assigned.
- H2O + NAD+ + L 2 Aminoadipate 6 semialdehyde -> 2 H+ + NADH + L 2 Aminoadipate in the cytosol. L-aminoadipate-semialdehyde dehydrogenase (NADH) (EC 1.2.1.31), encoded by WP_020401350.1.
- H+ + 2 Oxoadipate + Lipoamide -> CO2 + S-Glutaryldihydrolipoamide in the cytosol. 2 Oxoadipatelipoamde 2 oxidoreductase decarboxylating and acceptor succinylating (EC 1.2.4.2), encoded by WP_020401360.1.
- CoA + S-Glutaryldihydrolipoamide -> Dihydrolipoamide + Glutaryl-CoA in the cytosol. Glutaryl CoAdihydrolipoamide S succinyltransferase (EC 2.3.1.61), encoded by WP_020401361.1.

Genes: WP_020401350.1, WP_020398427.1, WP_020400240.1, WP_020401362.1, WP_020401361.1, WP_020400916.1, WP_020400170.1, WP_020401360.1, WP_020400445.1, WP_020401069.1